Arginine biosynthesis in Desulfuromonas soudanensis WTL

Genome GCF_001278055.1 (Thermodesulfobacteriota); 11 of 12 orthologous groups present.

- ArgA, N-acetylglutamate synthase (COG1246; EC 2.3.1.1): DSOUD_RS05475 (WP_053550055.1, 150 aa), DSOUD_RS12270 (WP_053551285.1, 279 aa)
- ArgJ, Glutamate N-acetyltransferase (ornithine transacetylase) (COG1364; EC 2.3.1.1;EC 2.3.1.35): DSOUD_RS05490 (WP_232426506.1, 399 aa)
- ArgB, N-acetylglutamate kinase (COG0548; EC 2.7.2.8): DSOUD_RS04540 (WP_053549894.1, 294 aa)
- ArgC, N-acetyl-gamma-glutamylphosphate reductase (COG0002; EC 1.2.1.38): DSOUD_RS06675 (WP_053550281.1, 345 aa)
- ArgD, Acetylornithine aminotransferase (COG4992; EC 2.6.1.11;EC 2.6.1.17): DSOUD_RS04535 (WP_053549893.1, 398 aa)
- ArgE, Acetylornithine deacetylase (COG0624; EC 3.5.1.16): DSOUD_RS17375 (WP_053552183.1, 390 aa)
- CarA, Carbamoylphosphate synthase small subunit (COG0505; EC 6.3.5.5): DSOUD_RS09195 (WP_053550732.1, 376 aa)
- CarB, Carbamoylphosphate synthase large subunit (COG0458; EC 6.3.5.5): DSOUD_RS09200 (WP_053550733.1, 1085 aa)
- ArgF, Ornithine carbamoyltransferase (COG0078; EC 2.1.3.3): DSOUD_RS04530 (WP_053549892.1, 302 aa)
- ArgG, Argininosuccinate synthase (COG0137; EC 6.3.4.5): DSOUD_RS04520 (WP_053549890.1, 405 aa)
- ArgH, Argininosuccinate lyase (COG0165; EC 4.3.2.1): DSOUD_RS04505 (WP_053549888.1, 460 aa)
Not found in this genome: ArgD (COG0160)
